Pathway: Valine, leucine and isoleucine biosynthesis - Rhodoferax koreensis
KEGG pathway rhy00290
Organism: Rhodoferax koreensis (Prokaryotes > Bacteria > Betaproteobacteria > Rhodoferax)
The steps and any description are KEGG's general ones. This genome's genes are matched to them by orthology.
Class: Metabolism > Amino acid metabolism

[Valine/isoleucine biosynthesis, pyruvate => valine / 2-oxobutanoate => isoleucine (module M00019, complete in this genome)]
1) Pyruvate => (S)-2-Acetolactate. (S)-2-Acetolactate + CO2 <=> 2 Pyruvate (R00226, EC 2.2.1.6). Catalysed by acetolactate synthase I/II/III large subunit: RD110_14210, RD110_08400; acetolactate synthase I/III small subunit: RD110_14205.
2) (S)-2-Acetolactate <=> 3-Hydroxy-3-methyl-2-oxobutanoic acid (R05071, EC 1.1.1.86). Catalysed by ketol-acid reductoisomerase: RD110_14200.
3) 3-Hydroxy-3-methyl-2-oxobutanoic acid <=> (R)-2,3-Dihydroxy-3-methylbutanoate. (R)-2,3-Dihydroxy-3-methylbutanoate + NADP+ <=> 3-Hydroxy-3-methyl-2-oxobutanoic acid + NADPH + H+ (R04440, EC 1.1.1.86). Catalysed by ketol-acid reductoisomerase: RD110_14200.
* Alternative to steps 2-3: (S)-2-Acetolactate => (R)-2,3-Dihydroxy-3-methylbutanoate. (R)-2,3-Dihydroxy-3-methylbutanoate + NADP+ <=> (S)-2-Acetolactate + NADPH + H+ (R04439, EC 1.1.1.86). Catalysed by ketol-acid reductoisomerase: RD110_14200.
4) (R)-2,3-Dihydroxy-3-methylbutanoate => 3-Methyl-2-oxobutanoic acid. (R)-2,3-Dihydroxy-3-methylbutanoate <=> 3-Methyl-2-oxobutanoic acid + H2O (R04441, EC 4.2.1.9). Catalysed by dihydroxy-acid dehydratase: RD110_03400, RD110_11140.
5) 3-Methyl-2-oxobutanoic acid => L-Valine. L-Valine + 2-Oxoglutarate <=> 3-Methyl-2-oxobutanoic acid + L-Glutamate (R01214, EC 2.6.1.42). Catalysed by branched-chain amino acid aminotransferase: RD110_01225.
6) New starting compound: 2-Oxobutanoate => (S)-2-Aceto-2-hydroxybutanoate. Pyruvate + 2-Oxobutanoate <=> (S)-2-Aceto-2-hydroxybutanoate + CO2 (R08648, EC 2.2.1.6). Catalysed by acetolactate synthase I/II/III large subunit: RD110_14210, RD110_08400; acetolactate synthase I/III small subunit: RD110_14205.
7) (S)-2-Aceto-2-hydroxybutanoate <=> (R)-3-Hydroxy-3-methyl-2-oxopentanoate (R05069, EC 1.1.1.86). Catalysed by ketol-acid reductoisomerase: RD110_14200.
8) (R)-3-Hydroxy-3-methyl-2-oxopentanoate <=> (R)-2,3-Dihydroxy-3-methylpentanoate. (R)-2,3-Dihydroxy-3-methylpentanoate + NADP+ <=> (R)-3-Hydroxy-3-methyl-2-oxopentanoate + NADPH + H+ (R05068, EC 1.1.1.86). Catalysed by ketol-acid reductoisomerase: RD110_14200.
9) (R)-2,3-Dihydroxy-3-methylpentanoate => (S)-3-Methyl-2-oxopentanoic acid. (R)-2,3-Dihydroxy-3-methylpentanoate <=> (S)-3-Methyl-2-oxopentanoic acid + H2O (R05070, EC 4.2.1.9). Catalysed by dihydroxy-acid dehydratase: RD110_03400, RD110_11140.
10) (S)-3-Methyl-2-oxopentanoic acid => L-Isoleucine. L-Isoleucine + 2-Oxoglutarate <=> (S)-3-Methyl-2-oxopentanoic acid + L-Glutamate (R02199, EC 2.6.1.42). Catalysed by branched-chain amino acid aminotransferase: RD110_01225.

[Leucine biosynthesis, 2-oxoisovalerate => 2-oxoisocaproate (module M00432, complete in this genome)]
1) 3-Methyl-2-oxobutanoic acid + Acetyl-CoA => alpha-Isopropylmalate. alpha-Isopropylmalate + CoA <=> Acetyl-CoA + 3-Methyl-2-oxobutanoic acid + H2O (R01213, EC 2.3.3.13). Catalysed by 2-isopropylmalate synthase: RD110_14185.
2) alpha-Isopropylmalate <=> (2R,3S)-3-Isopropylmalate. alpha-Isopropylmalate <=> 2-Isopropylmaleate + H2O (R03968, EC 4.2.1.33). Catalysed by 3-isopropylmalate/(R)-2-methylmalate dehydratase large subunit: RD110_07150, RD110_23360; 3-isopropylmalate/(R)-2-methylmalate dehydratase small subunit: RD110_07145, RD110_23355. Then: (2R,3S)-3-Isopropylmalate <=> 2-Isopropylmaleate + H2O (R04001, EC 4.2.1.33). Catalysed by 3-isopropylmalate/(R)-2-methylmalate dehydratase large subunit: RD110_07150, RD110_23360; 3-isopropylmalate/(R)-2-methylmalate dehydratase small subunit: RD110_07145, RD110_23355.
3) (2R,3S)-3-Isopropylmalate => 4-Methyl-2-oxopentanoate. (2R,3S)-3-Isopropylmalate + NAD+ <=> (2S)-2-Isopropyl-3-oxosuccinate + NADH + H+ (R04426, EC 1.1.1.85). Catalysed by 3-isopropylmalate dehydrogenase: RD110_07140. Then: 4-Methyl-2-oxopentanoate + CO2 <=> (2S)-2-Isopropyl-3-oxosuccinate (R01652). Non-enzymatic.

[Isoleucine biosynthesis, pyruvate => 2-oxobutanoate (module M00535, partly present)]
1) Pyruvate => (R)-2-Methylmalate. Reaction R07399. No gene is listed for this step.
2) (R)-2-Methylmalate => 2-Methylmaleate. (R)-2-Methylmalate <=> 2-Methylmaleate + H2O (R03896, EC 4.2.1.35). Catalysed by 3-isopropylmalate/(R)-2-methylmalate dehydratase large subunit: RD110_07150, RD110_23360; 3-isopropylmalate/(R)-2-methylmalate dehydratase small subunit: RD110_07145, RD110_23355.
3) 2-Methylmaleate => D-erythro-3-Methylmalate. 2-Methylmaleate + H2O <=> D-erythro-3-Methylmalate (R03898, EC 4.2.1.35). Catalysed by 3-isopropylmalate/(R)-2-methylmalate dehydratase large subunit: RD110_07150, RD110_23360; 3-isopropylmalate/(R)-2-methylmalate dehydratase small subunit: RD110_07145, RD110_23355.
4) D-erythro-3-Methylmalate => 2-Oxobutanoate. 2-Oxobutanoate + CO2 + NADH + H+ <=> D-erythro-3-Methylmalate + NAD+ (R00994, EC 1.1.1.85). Catalysed by 3-isopropylmalate dehydrogenase: RD110_07140.

[Further reactions]
* L-Threonine => 2-Oxobutanoate. L-Threonine <=> 2-Oxobutanoate + Ammonia (R00996, EC 4.3.1.19). Catalysed by threonine dehydratase: RD110_00750, RD110_21055, RD110_06095.
* 3-Methyl-2-oxobutanoic acid <=> L-Valine. L-Valine + Pyruvate <=> 3-Methyl-2-oxobutanoic acid + L-Alanine (R01215, EC 2.6.1.66). Catalysed by alanine-synthesizing transaminase: RD110_07255.
* L-Leucine <=> 4-Methyl-2-oxopentanoate. L-Leucine + 2-Oxoglutarate <=> 4-Methyl-2-oxopentanoate + L-Glutamate (R01090, EC 2.6.1.42). Catalysed by branched-chain amino acid aminotransferase: RD110_01225.

[Compounds on the reference map, across all species]
Pyruvate; Acetyl-CoA; 2-Oxobutanoate; L-Leucine; 3-Methyl-2-oxobutanoic acid; L-Valine; L-Threonine; 4-Methyl-2-oxopentanoate; L-Isoleucine; (S)-3-Methyl-2-oxopentanoic acid; 2-Methylmaleate; alpha-Isopropylmalate; (R)-2-Methylmalate; 2-Isopropylmaleate; 3-Hydroxy-3-methyl-2-oxobutanoic acid; (2S)-2-Isopropyl-3-oxosuccinate; (R)-2,3-Dihydroxy-3-methylbutanoate; (2R,3S)-3-Isopropylmalate; (S)-2-Aceto-2-hydroxybutanoate; (R)-2,3-Dihydroxy-3-methylpentanoate; (S)-2-Acetolactate; D-erythro-3-Methylmalate; (R)-3-Hydroxy-3-methyl-2-oxopentanoate

[Modules complete in this genome]
* Valine/isoleucine biosynthesis, pyruvate => valine / 2-oxobutanoate => isoleucine (M00019)
* Isoleucine biosynthesis, threonine => 2-oxobutanoate => isoleucine (M00570)
* Leucine biosynthesis, 2-oxoisovalerate => 2-oxoisocaproate (M00432)

[Related pathways]
* Glycine, serine and threonine metabolism; Valine, leucine and isoleucine degradation; Pyruvate metabolism
